7,8-dihydroneopterin triphosphate biosynthesis in Corynebacterium pollutisoli

Class: Cofactor biosynthesis. Proteins placed by automatic annotation (unreviewed entries).

Sub-pathway: 7,8-dihydroneopterin triphosphate from GTP
Step 1 of 1: GTP cyclohydrolase I (EC 3.5.4.16). Genes: folE (SAMN06295981_1222, A0A1X7J336)
  GTP + H2O = 7,8-dihydroneopterin 3'-triphosphate + formate + H(+) [RHEA:17473]
